Pathway: Glutathione metabolism - Alteromonas stellipolaris R10SW13
KEGG pathway aaw00480
Organism: Alteromonas stellipolaris R10SW13 (Prokaryotes > Bacteria > other Gammaproteobacteria > Alteromonas)
The steps and any description are KEGG's general ones. This genome's genes are matched to them by orthology.
Class: Metabolism > Metabolism of other amino acids

## Glutathione biosynthesis, glutamate => glutathione (module M00118, complete in this genome)
1) L-Glutamate => gamma-L-Glutamyl-L-cysteine. ATP + L-Glutamate + L-Cysteine <=> ADP + Orthophosphate + gamma-L-Glutamyl-L-cysteine (R00894, EC 6.3.2.2). Catalysed by glutamate---cysteine ligase: AVL56_09585.
2) gamma-L-Glutamyl-L-cysteine => Glutathione. ATP + gamma-L-Glutamyl-L-cysteine + Glycine <=> ADP + Orthophosphate + Glutathione (R00497, EC 6.3.2.3). Catalysed by glutathione synthase: AVL56_15420.

## Further reactions
5-Oxoproline => L-Glutamate. ATP + 5-Oxoproline + 2 H2O <=> ADP + Orthophosphate + L-Glutamate (R00251, EC 3.5.2.9). Catalysed by 5-oxoprolinase (ATP-hydrolysing) subunit A: AVL56_06180.
NADPH + Glutathione disulfide => NADP+ + Glutathione. 2 Glutathione + NADP+ <=> Glutathione disulfide + NADPH + H+ (R00115, EC 1.8.1.7). Catalysed by glutathione reductase (NADPH): AVL56_17600.
Glutathione => Glutathione disulfide. Hydrogen peroxide + 2 Glutathione <=> Glutathione disulfide + 2 H2O (R00274, EC 1.11.1.9). Catalysed by glutathione peroxidase: AVL56_10615.
Glutathione => Cys-Gly + L-Glutamate. Glutathione + H2O <=> Cys-Gly + L-Glutamate (R00494, EC 3.4.19.13). Catalysed by gamma-glutamyltranspeptidase / glutathione hydrolase: AVL56_01870, AVL56_02405, AVL56_06010.
Cys-Gly => Glycine + L-Cysteine. Cys-Gly + H2O <=> L-Cysteine + Glycine (R00899, EC 3.4.11.1, 3.4.11.2, 3.4.11.23). Catalysed by leucyl aminopeptidase: AVL56_16050; aminopeptidase N: pepN (AVL56_05125); PepB aminopeptidase: AVL56_17770.
Glutathione + L-Amino acid => (5-L-Glutamyl)-L-amino acid + Cys-Gly. Glutathione + L-Amino acid <=> Cys-Gly + (5-L-Glutamyl)-L-amino acid (R01262, EC 2.3.2.2). Catalysed by gamma-glutamyltranspeptidase / glutathione hydrolase: AVL56_01870, AVL56_02405, AVL56_06010.
RX + Glutathione => R-S-Glutathione. RX + Glutathione <=> Halide + R-S-Glutathione (R03522, EC 2.5.1.18). Catalysed by glutathione S-transferase: AVL56_01030, AVL56_06965, AVL56_12680, AVL56_14430, AVL56_15495, AVL56_18160, AVL56_19780.
R-S-Glutathione => R-S-Cysteinylglycine + L-Glutamate. R-S-Glutathione + H2O <=> R-S-Cysteinylglycine + L-Glutamate (R03916, EC 2.3.2.2). Catalysed by gamma-glutamyltranspeptidase / glutathione hydrolase: AVL56_01870, AVL56_02405, AVL56_06010.
R-S-Cysteinylglycine => S-Substituted L-cysteine + Glycine. R-S-Cysteinylglycine + H2O <=> S-Substituted L-cysteine + Glycine (R04951, EC 3.4.11.1, 3.4.11.2, 3.4.11.23). Catalysed by leucyl aminopeptidase: AVL56_16050; aminopeptidase N: pepN; PepB aminopeptidase: AVL56_17770.
Glutathione => Glutathione disulfide. 2 Glutathione + ROOH <=> Glutathione disulfide + H2O + ROH (R12578, EC 1.11.1.27). Catalysed by glutathione-dependent peroxiredoxin: AVL56_15370; glutaredoxin/glutathione-dependent peroxiredoxin: AVL56_00860.
NADP+ => NADPH. Isocitrate + NADP+ <=> 2-Oxoglutarate + CO2 + NADPH + H+ (R00267, EC 1.1.1.42). Catalysed by isocitrate dehydrogenase: AVL56_06580.
NADP+ => NADPH. 6-Phospho-D-gluconate + NADP+ <=> D-Ribulose 5-phosphate + CO2 + NADPH + H+ (R01528, EC 1.1.1.44). Catalysed by 6-phosphogluconate dehydrogenase: AVL56_11940.
NADP+ => NADPH. beta-D-Glucose 6-phosphate + NADP+ <=> D-Glucono-1,5-lactone 6-phosphate + NADPH + H+ (R02736, EC 1.1.1.363, 1.1.1.49). Catalysed by glucose-6-phosphate 1-dehydrogenase: AVL56_11990.

## Modules complete in this genome
Glutathione biosynthesis, glutamate => glutathione (M00118)
